Path2Models BMID000000141476: D-Alanine metabolism
Organism: cyanobacterium UCYN-A
2 reactions and 4 genes.
The model assigns no subsystems; reactions are grouped by the KEGG pathway of their KEGG reaction, so a group may be only a fragment of its pathway. Arrows are two-way because the pipeline did not curate directions.

reaction | equation | compartment | EC | gene rule | PMID
D-alanine:D-alanine ligase (ADP-forming) | H(+) + D-alanyl-D-alanine + ADP + phosphate <-> 2 D-alanine zwitterion + ATP | intracellular | 6.3.2.4 | UCYN_03780 or MetaCyc_GI71_360_MONOMER | -
alanine racemase | D-alanine zwitterion <-> L-alanine zwitterion | intracellular | 5.1.1.1 | UCYN_11280 or MetaCyc_GI71_1095_MONOMER | -

Genes: UCYN_03780, MetaCyc_GI71_360_MONOMER, UCYN_11280, MetaCyc_GI71_1095_MONOMER